A KEGG organism pathway
Organism: Candidatus Moranella endobia PCIT (Prokaryotes > Bacteria > Enterobacteria > Moranella)
Genes are placed on KEGG's reference pathway by orthology. The organism may not use every step.
Only part of this genome's gene assignments is listed here.

Reactions:
  L-Selenocysteine => L-Alanine + Hydrogen selenide. L-Selenocysteine + Reduced acceptor <=> Hydrogen selenide + L-Alanine + Acceptor (R03599, EC 4.4.1.16). Catalysed by cysteine desulfurase / selenocysteine lyase: sufS (MEPCIT_378).
  L-Selenomethionine => Selenomethionyl-tRNA(Met). ATP + L-Selenomethionine + tRNA(Met) <=> AMP + Diphosphate + Selenomethionyl-tRNA(Met) (R04773, EC 6.1.1.10). Catalysed by methionyl-tRNA synthetase: metG (MEPCIT_350).
  Selenite => Hydrogen selenide. Hydrogen selenide + 3 NADP+ + 3 H2O <=> Selenite + 3 NADPH + 5 H+ (R03596, EC 1.8.1.9). Catalysed by thioredoxin reductase (NADPH): MEPCIT_451.
  Methylselenic acid => Methaneselenol. 2 NADPH + 2 H+ + Methylselenic acid <=> 2 NADP+ + 2 H2O + Methaneselenol (R09372, EC 1.8.1.9). Catalysed by thioredoxin reductase (NADPH): MEPCIT_451.

The pathway described above: Selenocompound metabolism - Candidatus Moranella endobia PCIT
KEGG pathway men00450
Class: Metabolism > Metabolism of other amino acids
